Organism: Hordeum vulgare
Source: PlantRegMap
Method: promoter motif matches that lie in conserved elements or pass the FunTFBS conservation filter

Targets with a functional binding site (FunTFBS) (6):
MLOC_5485, MLOC_60352, MLOC_80962, MLOC_55808, MLOC_55528, MLOC_69899

Targets with a motif in a conserved element (13):
MLOC_72589, MLOC_55252, MLOC_18469, MLOC_51239, MLOC_51412, MLOC_69546, MLOC_18686, MLOC_78019, MLOC_6072, MLOC_61089, MLOC_50944, MLOC_67736, EPlHVUG00000010036

Regulon: MLOC_13932 targets
